Role of LAT2/NTAL/LAB on calcium mobilization

Organism: Dictyostelium discoideum
Source: Reactome R-DDI-2730905

Inferred computationally, by protein orthology, from the curated human pathway; names of forms and residue numbers follow that pathway's proteins.

Part of: Fc epsilon receptor (FCERI) signaling

References, PMID: 17420272, 17911602, 15477350, 15477348, 17993265, 20643813

Steps:

Step 1: Translocation of PDK1 to Plasma membrane
Reaction: PIP3, PI(3,4)P2 [plasma membrane] + PDPK1 (pdkA) [cytosol] -> PDK1:PIP2,PIP3 [plasma membrane]
Where:
  PIP3, PI(3,4)P2 = any of PIP3, PI(3,4)P2
  PIP3 = 1-phosphatidyl-1D-myo-inositol 3,4,5-trisphosphate(7-)
  PI(3,4)P2 = 1-phosphatidyl-1D-myo-inositol 3,4-bisphosphate
  PDK1:PIP2,PIP3 = complex of PIP3, PI(3,4)P2, PDPK1 (pdkA)
References, PMID: 10698680
Leads on, in another pathway, to: Translocation of PKC theta to plasma membrane (in Downstream TCR signaling)

Genes (1): pdkA